CDP-diacylglycerol biosynthesis in Spizaetus tyrannus

Class: Phospholipid metabolism. Proteins placed by automatic annotation (unreviewed entries).

Sub-pathway: CDP-diacylglycerol from sn-glycerol 3-phosphate
Step 3 of 3: phosphatidate cytidylyltransferase (EC 2.7.7.41). Genes: Cds2 (SPITYR_R00924, A0A7L0C412)
  a 1,2-diacyl-sn-glycero-3-phosphate + CTP + H(+) = a CDP-1,2-diacyl-sn-glycerol + diphosphate [RHEA:16229]
  1-octadecanoyl-2-(5Z,8Z,11Z,14Z-eicosatetraenoyl)-sn-glycero-3-phosphate + CTP + H(+) = 1-octadecanoyl-2-(5Z,8Z,11Z,14Z-eicosatetraenoyl)-sn-glycero-3-cytidine-5'-diphosphate + diphosphate [RHEA:45648]
  1-octadecanoyl-2-(4Z,7Z,10Z,13Z,16Z,19Z-docosahexaenoyl)-sn-glycero-3-phosphate + CTP + H(+) = 1-octadecanoyl-2-(4Z,7Z,10Z,13Z,16Z,19Z-docosahexaenoyl)-sn-glycero-3-cytidine-5'-diphosphate + diphosphate [RHEA:45668]
  1,2-di-(9Z-octadecenoyl)-sn-glycero-3-phosphate + CTP + H(+) = 1,2-di-(9Z-octadecenoyl)-sn-glycero-3-cytidine-5'-diphosphate + diphosphate [RHEA:45676]
  1-hexadecanoyl-2-(5Z,8Z,11Z,14Z-eicosatetraenoyl)-sn-glycero-3-phosphate + CTP + H(+) = 1-hexadecanoyl-2-(5Z,8Z,11Z,14Z-eicosatetraenoyl)-sn-glycero-3-cytidine-5'-diphosphate + diphosphate [RHEA:45652]
  1,2-di-(5Z,8Z,11Z,14Z)-eicosatetraenoyl-sn-glycero-3-phosphate + CTP + H(+) = 1,2-di-(5Z,8Z,11Z,14Z-eicosatetraenoyl)-sn-glycero-3-cytidine-5'-diphosphate + diphosphate [RHEA:45656]
  1-octadecanoyl-2-(9Z,12Z-octadecadienoyl)-sn-glycero-3-phosphate + CTP + H(+) = 1-octadecanoyl-2-(9Z,12Z-octadecadienoyl)-sn-glycero-3-cytidine-5'-diphosphate + diphosphate [RHEA:45660]
  1,2-di-(9Z,12Z-octadecadienoyl)-sn-glycero-3-phosphate + CTP + H(+) = 1,2-di-(9Z,12Z-octadecadienoyl)-sn-glycero-3-cytidine-5'-diphosphate + diphosphate [RHEA:45672]
  1-octadecanoyl-2-(9Z-octadecenoyl)-sn-glycero-3-phosphate + CTP + H(+) = 1-octadecanoyl-2-(9Z-octadecenoyl)-sn-glycero-3-cytidine-5'-diphosphate + diphosphate [RHEA:45664]
Step 3 of 3: phosphatidate cytidylyltransferase (EC 2.7.7.41). Genes: Cds1 (SPITYR_R01242, A0A7L0CIY7)
  a 1,2-diacyl-sn-glycero-3-phosphate + CTP + H(+) = a CDP-1,2-diacyl-sn-glycerol + diphosphate [RHEA:16229]
  1-octadecanoyl-2-(9Z,12Z-octadecadienoyl)-sn-glycero-3-phosphate + CTP + H(+) = 1-octadecanoyl-2-(9Z,12Z-octadecadienoyl)-sn-glycero-3-cytidine-5'-diphosphate + diphosphate [RHEA:45660]
  1-hexadecanoyl-2-(5Z,8Z,11Z,14Z-eicosatetraenoyl)-sn-glycero-3-phosphate + CTP + H(+) = 1-hexadecanoyl-2-(5Z,8Z,11Z,14Z-eicosatetraenoyl)-sn-glycero-3-cytidine-5'-diphosphate + diphosphate [RHEA:45652]
  1,2-di-(9Z-octadecenoyl)-sn-glycero-3-phosphate + CTP + H(+) = 1,2-di-(9Z-octadecenoyl)-sn-glycero-3-cytidine-5'-diphosphate + diphosphate [RHEA:45676]
  1,2-di-(5Z,8Z,11Z,14Z)-eicosatetraenoyl-sn-glycero-3-phosphate + CTP + H(+) = 1,2-di-(5Z,8Z,11Z,14Z-eicosatetraenoyl)-sn-glycero-3-cytidine-5'-diphosphate + diphosphate [RHEA:45656]
  1-octadecanoyl-2-(9Z-octadecenoyl)-sn-glycero-3-phosphate + CTP + H(+) = 1-octadecanoyl-2-(9Z-octadecenoyl)-sn-glycero-3-cytidine-5'-diphosphate + diphosphate [RHEA:45664]
  1,2-di-(9Z,12Z-octadecadienoyl)-sn-glycero-3-phosphate + CTP + H(+) = 1,2-di-(9Z,12Z-octadecadienoyl)-sn-glycero-3-cytidine-5'-diphosphate + diphosphate [RHEA:45672]
  1-octadecanoyl-2-(4Z,7Z,10Z,13Z,16Z,19Z-docosahexaenoyl)-sn-glycero-3-phosphate + CTP + H(+) = 1-octadecanoyl-2-(4Z,7Z,10Z,13Z,16Z,19Z-docosahexaenoyl)-sn-glycero-3-cytidine-5'-diphosphate + diphosphate [RHEA:45668]
  1-octadecanoyl-2-(5Z,8Z,11Z,14Z-eicosatetraenoyl)-sn-glycero-3-phosphate + CTP + H(+) = 1-octadecanoyl-2-(5Z,8Z,11Z,14Z-eicosatetraenoyl)-sn-glycero-3-cytidine-5'-diphosphate + diphosphate [RHEA:45648]

Not placed at a step:
Other members. Genes: Tamm41 (SPITYR_R02794, A0A7L0BT69)
